# Multi-process regulation > UPR (Unfolded Protein Response) signalling > IRE1-bZIP60 pathway > regulatory mediator (SVB)

Organism: Marchantia polymorpha
Source: MapMan bin assignment (MapMan store resource 538)

Genes assigned to this bin (4):
- mapoly0010s0193
- mapoly0029s0149
- mapoly0088s0016
- mapoly0116s0005

Identifier: 27.11.1.3
Parent bin: Multi-process regulation > UPR (Unfolded Protein Response) signalling > IRE1-bZIP60 pathway
